One subsystem of EMBL GEMs Auraticoccus monumenti MON 2 2, a genome-scale metabolic model of Auraticoccus monumenti MON 2 2: 19 reactions and 32 genes.
The model file names no subsystems; reactions are grouped by the subsystem or pathway that their identifiers have in BiGG, VMH, KEGG or MetaCyc, so a group may be only a fragment of its pathway.

1. Alcohol dehydrogenase (ethanol, NADP), EC 1.1.1.1, 1.1.1.184, 1.1.1.2
   Ethanol + NADP+ <-> Acetaldehyde + H+ + NADPH  (cytosol)
   Genes: WP_090590065.1 or WP_090593955.1

2. Enolase, EC 4.2.1.11
   D-Glycerate 2-phosphate <-> H2O + Phosphoenolpyruvate  (cytosol)
   Genes: WP_090593075.1

3. Pyruvate kinase, EC 2.7.1.40
   ADP + H+ + Phosphoenolpyruvate -> ATP + Pyruvate  (cytosol)
   Genes: WP_090595464.1 or WP_090595747.1

4. Pyruvate dehydrogenase, EC 2.3.1.12
   CoA + NAD+ + Pyruvate -> Acetyl-CoA + CO2 + NADH  (cytosol)
   Genes: WP_090594678.1 and WP_090595593.1 and WP_090595727.1

5. Glycine-cleavage complex, EC 1.8.1.4
   NAD+ + Dihydrolipolprotein -> H+ + NADH + Lipoylprotein  (cytosol)
   Genes: WP_090591511.1 or (WP_090592551.1 and WP_090594789.1)

6. Hexokinase (D-glucose:ATP), EC 2.7.1.2
   ATP + D-Glucose -> ADP + D-Glucose 6-phosphate + H+  (cytosol)
   Genes: WP_090593887.1 or WP_090595536.1 or WP_090595722.1

7. Glucose-6-phosphate isomerase, EC 5.3.1.9
   D-Glucose 6-phosphate <-> D-Fructose 6-phosphate  (cytosol)
   Genes: WP_090591432.1

8. Phosphofructokinase, EC 2.7.1.11
   ATP + D-Fructose 6-phosphate -> ADP + D-Fructose 1,6-bisphosphate + H+  (cytosol)

9. Fructose-bisphosphate aldolase, EC 4.1.2.13
   D-Fructose 1,6-bisphosphate <-> Dihydroxyacetone phosphate + Glyceraldehyde 3-phosphate  (cytosol)
   Genes: WP_090591762.1 or WP_090593588.1

10. Triose-phosphate isomerase, EC 5.3.1.1
   Dihydroxyacetone phosphate <-> Glyceraldehyde 3-phosphate  (cytosol)
   Genes: WP_090590971.1 or WP_090595424.1

11. Glyceraldehyde-3-phosphate dehydrogenase, EC 1.2.1.59
   Glyceraldehyde 3-phosphate + NAD+ + Phosphate <-> 3-Phospho-D-glyceroyl phosphate + H+ + NADH  (cytosol)
   Genes: WP_090595427.1

12. Phosphoglycerate kinase, EC 2.7.2.3
   3-Phospho-D-glycerate + ATP <-> 3-Phospho-D-glyceroyl phosphate + ADP  (cytosol)
   Genes: WP_090595426.1

13. PEPCK re, EC 4.1.1.32
   GTP + Oxaloacetate -> CO2 + GDP + Phosphoenolpyruvate  (cytosol)
   Genes: WP_090589959.1

14. Phosphoglycerate mutase, EC 5.4.2.12
   D-Glycerate 2-phosphate <-> 3-Phospho-D-glycerate  (cytosol)
   Genes: WP_090593635.1 or WP_090595197.1 or WP_090595905.1 or WP_090596567.1

15. 1,4-alpha-glucan branching enzyme (glycogen -> bglycogen), EC 2.4.1.18
   Glycogen -> Branching glycogen  (cytosol)
   Genes: WP_090594402.1

16. Glycogen debranching enzyme (bglycogen -> glycogen), EC 2.4.1.18
   Branching glycogen -> Glycogen  (cytosol)
   Genes: WP_090591338.1

17. Glycogen phosphorylase
   Glycogen + Phosphate -> D-Glucose 1-phosphate  (cytosol)
   Genes: WP_090594402.1 or WP_090594405.1

18. Glucose-1-phosphate adenylyltransferase, EC 2.7.7.27
   ATP + D-Glucose 1-phosphate + H+ -> ADPglucose + Diphosphate  (cytosol)
   Genes: WP_090592780.1 or WP_090594106.1

19. Glycogen synthase (ADPGlc), EC 2.4.1.21
   ADPglucose -> ADP + Glycogen + H+  (cytosol)
   Genes: WP_090596103.1

Genes: WP_090590065.1, WP_090593955.1, WP_090593075.1, WP_090591762.1, WP_090593588.1, WP_090595427.1, WP_090591511.1, WP_090592551.1, WP_090594789.1, WP_090594402.1, WP_090594405.1, WP_090596103.1, WP_090591338.1, WP_090592780.1, WP_090594106.1, WP_090593887.1, WP_090595536.1, WP_090595722.1, WP_090594678.1, WP_090595593.1, WP_090595727.1, WP_090589959.1, WP_090591432.1, WP_090595426.1, WP_090593635.1, WP_090595197.1, WP_090595905.1, WP_090596567.1, WP_090595464.1, WP_090595747.1, WP_090590971.1, WP_090595424.1

Subsystem: Glycolysis / Gluconeogenesis